MapMan bin: RNA processing > RNA modification > tRNA maturation > KEOPS/EKC threonylcarbamoyl-AMP synthase complex > component BUD32
Species: Manihot esculenta
Database: MapMan bin assignment (MapMan store resource 540)
Identifier: 16.2.4.2.2
Parent bin: RNA processing > RNA modification > tRNA maturation > KEOPS/EKC threonylcarbamoyl-AMP synthase complex

Genes assigned to this bin (2):
- manes.05g078700
- LOC110611568 (EKC/KEOPS complex subunit TP53RK)
